Tetrahydrofolate interconversion in Nestor notabilis

Class: One-carbon metabolism. Proteins placed by automatic annotation (unreviewed entries).

Member: methylenetetrahydrofolate reductase (NADPH) (EC 1.5.1.53); methylenetetrahydrofolate reductase [NAD(P)H] (EC 1.5.1.20). Genes: N333_03811 (A0A091SV77)
  (6S)-5-methyl-5,6,7,8-tetrahydrofolate + NADP(+) = (6R)-5,10-methylene-5,6,7,8-tetrahydrofolate + NADPH + H(+) [RHEA:19817]
Member: methenyltetrahydrofolate cyclohydrolase (EC 3.5.4.9); formate--tetrahydrofolate ligase (EC 6.3.4.3). Genes: N333_04830 (A0A091T5M2)
  (6R)-5,10-methenyltetrahydrofolate + H2O = (6R)-10-formyltetrahydrofolate + H(+) [RHEA:23700]
  (6S)-5,6,7,8-tetrahydrofolate + formate + ATP = (6R)-10-formyltetrahydrofolate + ADP + phosphate [RHEA:20221]
Other members. Genes: N333_04079 (A0A091S179)
